One subsystem of AGORA2 Lysinibacillus sphaericus OT4b25, a genome-scale metabolic model of Lysinibacillus sphaericus OT4b25, version 2.01: 18 reactions and 6 genes.
Reactions are grouped by the subsystem they have in other AGORA2 strains.

- chorismate → 4-hydroxybenzoate + Pyruvate in the cytoplasm. Chorismate pyruvate lyase (EC 4.1.3.40), no gene assigned. MetaNetX MNXR1161.
- 4-hydroxybenzoate + all-trans-Octaprenyl diphosphate → 3-Octaprenyl-4-hydroxybenzoate + Diphosphate in the cytoplasm. Hydroxybenzoate octaprenyltransferase (EC 2.5.1.39), no gene assigned. MetaNetX MNXR55621.
- 3-Octaprenyl-4-hydroxybenzoate + proton → 2-Octaprenylphenol + Carbon dioxide in the cytoplasm. Octaprenyl-hydroxybenzoate decarboxylase (EC 4.1.1.-), no gene assigned. MetaNetX MNXR3978.
- 2-Octaprenylphenol + 2 ATP + 3 Water + Nicotinamide adenine dinucleotide → 2-Octaprenyl-6-hydroxyphenol + 2 ADP + 3 proton + Nicotinamide adenine dinucleotide - reduced + 2 hydrogenphosphate in the cytoplasm. 2-Octaprenylphenol hydroxylase (anaerobic), no gene assigned. MetaNetX MNXR3981.
- 2-Octaprenyl-6-hydroxyphenol + S-Adenosyl-L-methionine → 2-Octaprenyl-6-methoxyphenol + S-Adenosyl-L-homocysteine + proton in the cytoplasm. 2-octaprenyl-6-hydroxyphenol methylase (EC 2.1.1.222, 2.1.1.64), no gene assigned. MetaNetX MNXR3953.
- 2-Octaprenyl-6-methoxyphenol + 2 ATP + 3 Water + Nicotinamide adenine dinucleotide → 2-Octaprenyl-6-methoxy-1,4-benzoquinol + 2 ADP + 3 proton + Nicotinamide adenine dinucleotide - reduced + 2 hydrogenphosphate in the cytoplasm. 2-octaprenyl-6-methoxyphenol hydroxylase (anaerobic) (EC 1.14.13.-), no gene assigned.
- 2-Octaprenyl-6-methoxy-1,4-benzoquinol + S-Adenosyl-L-methionine → 2-Octaprenyl-3-methyl-6-methoxy- 1,4-benzoquinol + S-Adenosyl-L-homocysteine + proton in the cytoplasm. 2-Octaprenyl-6-methoxy-benzoquinol methylase (EC 2.1.1.201), no gene assigned. MetaNetX MNXR69584.
- 2-Octaprenyl-3-methyl-6-methoxy- 1,4-benzoquinol + 2 ATP + 3 Water + Nicotinamide adenine dinucleotide → 2-Octaprenyl-3-methyl-5-hydroxy-6-methoxy-1,4-benzoquinol + 2 ADP + 3 proton + Nicotinamide adenine dinucleotide - reduced + 2 hydrogenphosphate in the cytoplasm. 2-Octaprenyl-3-methyl-6-methoxy-1,4-benzoquinol hydroxylase (anaerobic) (EC 1.14.13.-), no gene assigned. MetaNetX MNXR69587.
- 2-Octaprenyl-3-methyl-5-hydroxy-6-methoxy-1,4-benzoquinol + S-Adenosyl-L-methionine → S-Adenosyl-L-homocysteine + proton + Ubiquinol-8 in the cytoplasm. 3-Dimethylubiquinonol 3-methyltransferase (EC 2.1.1.64), no gene assigned. MetaNetX MNXR1632.
- chorismate ⇌ Isochorismate in the cytoplasm. isochorismate synthase (EC 5.4.99.6), encoded by Lysinibacillus_sphaericus_OT4b25__.RAST.CDS.1600 or Lysinibacillus_sphaericus_OT4b25__.RAST.CDS.1600. MetaNetX MNXR3070.
- 2-Oxoglutarate + proton + Isochorismate → 2-Succinyl-5-enolpyruvyl-6-hydroxy-3-cyclohexene-1-carboxylate + Carbon dioxide in the cytoplasm. 2-succinyl-5-enolpyruvyl-6-hydroxy-3-cyclohexene-1-carboxylic-acid synthase (EC 2.2.1.9), encoded by Lysinibacillus_sphaericus_OT4b25__.RAST.CDS.1601. MetaNetX MNXR57284.
- 2-Succinyl-5-enolpyruvyl-6-hydroxy-3-cyclohexene-1-carboxylate → 2-Succinyl-6-hydroxy-2,4-cyclohexadiene-1-carboxylate + Pyruvate in the cytoplasm. 2-succinyl-6-hydroxy-2,4-cyclohexadiene-1-carboxylate synthase (EC 4.2.99.20), encoded by Lysinibacillus_sphaericus_OT4b25__.RAST.CDS.1602. MetaNetX MNXR57288.
- 2-Succinyl-6-hydroxy-2,4-cyclohexadiene-1-carboxylate → Water + o-Succinylbenzoate in the cytoplasm. O-succinylbenzoate-CoA synthase (EC 4.2.1.-), encoded by Lysinibacillus_sphaericus_OT4b25__.RAST.CDS.998. MetaNetX MNXR4945.
- ATP + Coenzyme A + o-Succinylbenzoate → AMP + Diphosphate + O-Succinylbenzoyl-CoA in the cytoplasm. o-succinylbenzoate-CoA ligase (EC 6.2.1.26), encoded by Lysinibacillus_sphaericus_OT4b25__.RAST.CDS.1604. MetaNetX MNXR4944.
- proton + O-Succinylbenzoyl-CoA → 1,4-Dihydroxy-2-naphthoyl-CoA + Water in the cytoplasm. 1,4-dihydroxy-2-naphthoyl-CoA synthase, encoded by Lysinibacillus_sphaericus_OT4b25__.RAST.CDS.1603.
- O-Succinylbenzoyl-CoA → Coenzyme A + 1,4-Dihydroxy-2-naphthoate in the cytoplasm. naphthoate synthase (EC 4.1.3.36), encoded by Lysinibacillus_sphaericus_OT4b25__.RAST.CDS.1603. MetaNetX MNXR3857.
- 1,4-Dihydroxy-2-naphthoate + proton + all-trans-Octaprenyl diphosphate → 2-Demethylmenaquinol 8 + Carbon dioxide + Diphosphate in the cytoplasm. 1,4-dihydroxy-2-naphthoate octaprenyltransferase (EC 2.5.1.74), no gene assigned. MetaNetX MNXR55224.
- 2-Demethylmenaquinol 8 + S-Adenosyl-L-methionine → S-Adenosyl-L-homocysteine + proton + Menaquinol 8 in the cytoplasm. S-adenosylmethione:2-demthylmenaquinole methyltransferase (menaquinone 8) (EC 2.1.1.163), no gene assigned. MetaNetX MNXR710.

Subsystem: Ubiquinone and other terpenoid-quinone biosynthesis